Coenzyme A biosynthesis in Algoriphagus boseongensis

Class: Cofactor biosynthesis. Proteins placed by automatic annotation (unreviewed entries).

Sub-pathway: CoA from (R)-pantothenate
Step 1 of 5: pantothenate kinase (EC 2.7.1.33). Genes: coaX (DFQ04_3427, A0A4R6T1X5), coaX (DFQ04_1815, A0A4R6T4F8)
  (R)-pantothenate + ATP = (R)-4'-phosphopantothenate + ADP + H(+) [RHEA:16373]
Step 3 of 5: phosphopantothenoylcysteine decarboxylase (EC 4.1.1.36); phosphopantothenate--cysteine ligase (CTP) (EC 6.3.2.5). Genes: coaBC (DFQ04_3365, A0A4R6T2E4)
  N-[(R)-4-phosphopantothenoyl]-L-cysteine + H(+) = (R)-4'-phosphopantetheine + CO2 [RHEA:16793]
  (R)-4'-phosphopantothenate + L-cysteine + CTP = N-[(R)-4-phosphopantothenoyl]-L-cysteine + CMP + diphosphate + H(+) [RHEA:19397]
Step 4 of 5: pantetheine-phosphate adenylyltransferase (EC 2.7.7.3). Genes: coaD (DFQ04_1349, A0A4R6T9R1)
  (R)-4'-phosphopantetheine + ATP + H(+) = 3'-dephospho-CoA + diphosphate [RHEA:19801]
Step 5 of 5: dephospho-CoA kinase (EC 2.7.1.24). Genes: coaE (DFQ04_3469, A0A4R6T2W7)
  3'-dephospho-CoA + ATP = ADP + CoA + H(+) [RHEA:18245]
